Citrate cycle (TCA cycle) - Rhodoferax mekongensis
KEGG pathway rmk00020
Organism: Rhodoferax mekongensis (Prokaryotes > Bacteria > Betaproteobacteria > Rhodoferax)
Genes are placed on KEGG's reference pathway by orthology. The organism may not use every step.
Class: Metabolism > Carbohydrate metabolism

The citrate cycle (TCA cycle, Krebs cycle) is an important aerobic pathway for the final steps of the oxidation of carbohydrates and fatty acids. The cycle starts with acetyl-CoA, the activated form of acetate, derived from glycolysis and pyruvate oxidation for carbohydrates and from beta oxidation of fatty acids. The two-carbon acetyl group in acetyl-CoA is transferred to the four-carbon compound of oxaloacetate to form the six-carbon compound of citrate. In a series of reactions two carbons in citrate are oxidized to CO2 and the reaction pathway supplies NADH for use in the oxidative phosphorylation and other metabolic processes. The pathway also supplies important precursor metabolites including 2-oxoglutarate. At the end of the cycle the remaining four-carbon part is transformed back to oxaloacetate. According to the genome sequence data, many organisms seem to lack genes for the full cycle, but contain genes for specific segments.

## Citrate cycle (TCA cycle, Krebs cycle) (module M00009, complete in this genome)
1. Acetyl-CoA + Oxaloacetate <=> Citrate. Citrate + CoA <=> Acetyl-CoA + H2O + Oxaloacetate (R00351, EC 2.3.3.1). Catalysed by citrate synthase: RAN89_09060.
2. Citrate <=> Isocitrate. Citrate <=> cis-Aconitate + H2O (R01325, EC 4.2.1.3). Catalysed by aconitate hydratase 2 / 2-methylisocitrate dehydratase: acnB (RAN89_09110); aconitate hydratase A / 2-methylisocitrate dehydratase: acnA (RAN89_15240). Then: Isocitrate <=> cis-Aconitate + H2O (R01900, EC 4.2.1.3). Catalysed by aconitate hydratase 2 / 2-methylisocitrate dehydratase: acnB; aconitate hydratase A / 2-methylisocitrate dehydratase: acnA. Alternatively: Citrate <=> Isocitrate (R01324, EC 4.2.1.3). Catalysed by aconitate hydratase 2 / 2-methylisocitrate dehydratase: acnB; aconitate hydratase A / 2-methylisocitrate dehydratase: acnA.
3. Isocitrate => 2-Oxoglutarate. Isocitrate + NADP+ <=> Oxalosuccinate + NADPH + H+ (R01899, EC 1.1.1.42). Catalysed by isocitrate dehydrogenase: icd (RAN89_14130), RAN89_14140. Then: Oxalosuccinate <=> 2-Oxoglutarate + CO2 (R00268, EC 1.1.1.42). Catalysed by isocitrate dehydrogenase: icd, RAN89_14140. Alternatively: Isocitrate + NADP+ <=> 2-Oxoglutarate + CO2 + NADPH + H+ (R00267, EC 1.1.1.42). Catalysed by isocitrate dehydrogenase: icd, RAN89_14140.
4. 2-Oxoglutarate + Enzyme N6-(lipoyl)lysine => [Dihydrolipoyllysine-residue succinyltransferase] S-succinyldihydrolipoyllysine. 2-Oxoglutarate + Thiamin diphosphate <=> 3-Carboxy-1-hydroxypropyl-ThPP + CO2 (R00621, EC 1.2.4.2). Catalysed by 2-oxoglutarate dehydrogenase E1 component: RAN89_11185. Then: 3-Carboxy-1-hydroxypropyl-ThPP + Enzyme N6-(lipoyl)lysine <=> [Dihydrolipoyllysine-residue succinyltransferase] S-succinyldihydrolipoyllysine + Thiamin diphosphate (R03316, EC 1.2.4.2). Catalysed by 2-oxoglutarate dehydrogenase E1 component: RAN89_11185. Alternatively: 2-Oxoglutarate + Enzyme N6-(lipoyl)lysine <=> [Dihydrolipoyllysine-residue succinyltransferase] S-succinyldihydrolipoyllysine + CO2 (R01700, EC 1.2.4.2). Catalysed by 2-oxoglutarate dehydrogenase E1 component: RAN89_11185.
5. [Dihydrolipoyllysine-residue succinyltransferase] S-succinyldihydrolipoyllysine <=> Succinyl-CoA + Enzyme N6-(dihydrolipoyl)lysine. Succinyl-CoA + Enzyme N6-(dihydrolipoyl)lysine <=> CoA + [Dihydrolipoyllysine-residue succinyltransferase] S-succinyldihydrolipoyllysine (R02570, EC 2.3.1.61). Catalysed by 2-oxoglutarate dehydrogenase E2 component (dihydrolipoamide succinyltransferase): odhB (RAN89_11190).
6. Enzyme N6-(dihydrolipoyl)lysine <=> Enzyme N6-(lipoyl)lysine. Enzyme N6-(dihydrolipoyl)lysine + NAD+ <=> Enzyme N6-(lipoyl)lysine + NADH + H+ (R07618, EC 1.8.1.4). Catalysed by dihydrolipoyl dehydrogenase: lpdA (RAN89_10970), lpdA (RAN89_11195).
7. Succinyl-CoA <=> Succinate. ATP + Succinate + CoA <=> ADP + Orthophosphate + Succinyl-CoA (R00405, EC 6.2.1.5). Catalysed by succinyl-CoA synthetase alpha subunit: sucD (RAN89_03765); succinyl-CoA synthetase beta subunit: sucC (RAN89_03760). Alternatively: Succinyl-CoA + Acetate <=> Acetyl-CoA + Succinate (R10343, EC 2.8.3.18). Catalysed by succinyl-CoA:acetate CoA-transferase: RAN89_05770.
8. Succinate <=> Fumarate. Quinone + Succinate <=> Hydroquinone + Fumarate (R02164, EC 1.3.5.1). Catalysed by succinate dehydrogenase flavoprotein subunit: sdhA (RAN89_09075); succinate dehydrogenase iron-sulfur subunit: RAN89_09070; succinate dehydrogenase cytochrome b subunit: sdhC (RAN89_09085); succinate dehydrogenase membrane anchor subunit: sdhD (RAN89_09080).
9. Fumarate <=> (S)-Malate. (S)-Malate <=> Fumarate + H2O (R01082, EC 4.2.1.2). Catalysed by fumarate hydratase, class I: RAN89_10345.
10. (S)-Malate <=> Oxaloacetate. (S)-Malate + NAD+ <=> Oxaloacetate + NADH + H+ (R00342, EC 1.1.1.37). Catalysed by malate dehydrogenase: RAN89_09095.

## Pyruvate oxidation, pyruvate => acetyl-CoA (module M00307, complete in this genome)
1. Pyruvate + Thiamin diphosphate => 2-(alpha-Hydroxyethyl)thiamine diphosphate. Pyruvate + Thiamin diphosphate <=> 2-(alpha-Hydroxyethyl)thiamine diphosphate + CO2 (R00014, EC 1.2.4.1). Catalysed by pyruvate dehydrogenase E1 component: aceE (RAN89_10960).
2. 2-(alpha-Hydroxyethyl)thiamine diphosphate + Enzyme N6-(lipoyl)lysine <=> [Dihydrolipoyllysine-residue acetyltransferase] S-acetyldihydrolipoyllysine + Thiamin diphosphate (R03270, EC 1.2.4.1). Catalysed by pyruvate dehydrogenase E1 component: aceE.
3. [Dihydrolipoyllysine-residue acetyltransferase] S-acetyldihydrolipoyllysine <=> Acetyl-CoA + Enzyme N6-(dihydrolipoyl)lysine. Acetyl-CoA + Enzyme N6-(dihydrolipoyl)lysine <=> CoA + [Dihydrolipoyllysine-residue acetyltransferase] S-acetyldihydrolipoyllysine (R02569, EC 2.3.1.12). Catalysed by pyruvate dehydrogenase E2 component (dihydrolipoyllysine-residue acetyltransferase): aceF (RAN89_10965).
* Alternative to steps 1-3: Pyruvate => Acetyl-CoA. Pyruvate + CoA + NAD+ <=> Acetyl-CoA + CO2 + NADH + H+ (R00209, EC 1.2.1.104). Catalysed by pyruvate dehydrogenase E1 component: aceE; dihydrolipoyl dehydrogenase: lpdA; pyruvate dehydrogenase E2 component (dihydrolipoyllysine-residue acetyltransferase): aceF.
4. Enzyme N6-(dihydrolipoyl)lysine <=> Enzyme N6-(lipoyl)lysine. Reaction R07618 (lpdA), as in step 6 of module M00009.

## Further reactions
* Oxaloacetate => Phosphoenolpyruvate. GTP + Oxaloacetate <=> GDP + Phosphoenolpyruvate + CO2 (R00431, EC 4.1.1.32). Catalysed by phosphoenolpyruvate carboxykinase (GTP): RAN89_02100.
* Oxaloacetate => Phosphoenolpyruvate. ITP + Oxaloacetate <=> IDP + Phosphoenolpyruvate + CO2 (R00726, EC 4.1.1.32). Catalysed by phosphoenolpyruvate carboxykinase (GTP): RAN89_02100.

## Modules complete in this genome
* Citrate cycle, first carbon oxidation, oxaloacetate => 2-oxoglutarate (M00010)
* Citrate cycle, second carbon oxidation, 2-oxoglutarate => oxaloacetate (M00011)
* Gluconeogenesis, oxaloacetate => fructose-6P (M00003)
* Citrate cycle (TCA cycle, Krebs cycle) (M00009)
* Pyruvate oxidation, pyruvate => acetyl-CoA (M00307)
